Organism: Natronococcus jeotgali DSM 18795. Proteins placed by automatic annotation (unreviewed entries).

Sub-pathway: L-lysine from L-alpha-aminoadipate (Thermus route)
Step 2 of 5: [amino-group carrier protein]-L-2-aminoadipate 6-kinase (EC 2.7.2.17); [amino-group carrier protein]-L-glutamate 6-kinase (EC 2.7.2.19). Genes: lysZ (C492_06207, L9XRQ9)
  [amino-group carrier protein]-C-terminal-N-(1,4-dicarboxybutan-1-yl)-L-glutamine + ATP = [amino-group carrier protein]-C-terminal-N-(1-carboxy-5-phosphooxy-5-oxopentan-1-yl)-L-glutamine + ADP [RHEA:41944]
  [amino-group carrier protein]-C-terminal-gamma-(L-glutamyl)-L-glutamate + ATP = [amino-group carrier protein]-C-terminal-gamma-(5-phospho-L-glutamyl)-L-glutamate + ADP [RHEA:52632]
Step 3 of 5: [amino-group carrier protein]-6-phospho-L-2-aminoadipate reductase (EC 1.2.1.103); [amino-group carrier protein]-5-phospho-L-glutamate reductase (EC 1.2.1.106). Genes: argC (C492_06202, L9XQP7)
  [amino-group carrier protein]-C-terminal-N-(1-carboxy-5-oxopentan-1-yl)-L-glutamine + phosphate + NADP(+) = [amino-group carrier protein]-C-terminal-N-(1-carboxy-5-phosphooxy-5-oxopentan-1-yl)-L-glutamine + NADPH + H(+) [RHEA:41948]
  [amino-group carrier protein]-C-terminal-gamma-(L-glutamyl-5-semialdehyde)-L-glutamate + phosphate + NADP(+) = [amino-group carrier protein]-C-terminal-gamma-(5-phospho-L-glutamyl)-L-glutamate + NADPH + H(+) [RHEA:52668]
Step 4 of 5: [amino group carrier protein]-gamma-(L-lysyl)-L-glutamate aminotransferase (EC 2.6.1.118); [amino-group carrier protein]-gamma-(L-ornithyl)-L-glutamate aminotransferase (EC 2.6.1.124). Genes: lysJ (C492_06212, L9XRE6)
  [amino-group carrier protein]-C-terminal-gamma-(L-lysyl)-L-glutamate + 2-oxoglutarate = [amino-group carrier protein]-C-terminal-N-(1-carboxy-5-oxopentan-1-yl)-L-glutamine + L-glutamate [RHEA:41952]
  [amino-group carrier protein]-C-terminal-gamma-(L-ornithyl)-L-glutamate + 2-oxoglutarate = [amino-group carrier protein]-C-terminal-gamma-(L-glutamyl-5-semialdehyde)-L-glutamate + L-glutamate [RHEA:52672]
Step 5 of 5: [amino group carrier protein]-lysine hydrolase (EC 3.5.1.130); [amino group carrier protein]-ornithine hydrolase (EC 3.5.1.132). Genes: lysK (C492_06217, L9XU06)
  [amino-group carrier protein]-C-terminal-gamma-(L-lysyl)-L-glutamate + H2O = [amino-group carrier protein]-C-terminal-L-glutamate + L-lysine [RHEA:48684]
  [amino-group carrier protein]-C-terminal-gamma-(L-ornithyl)-L-glutamate + H2O = [amino-group carrier protein]-C-terminal-L-glutamate + L-ornithine [RHEA:52676]

Pathway: L-lysine biosynthesis via AAA pathway (amino-acid biosynthesis) in Natronococcus jeotgali DSM 18795.
